Selenocysteinyl-tRNA(Sec) biosynthesis in Ampelomyces quisqualis

Class: Aminoacyl-tRNA biosynthesis. Proteins placed by automatic annotation (unreviewed entries).

Other members. Genes: BDU57DRAFT_523148 (A0A6A5QEW6), BDU57DRAFT_539691 (A0A6A5QMQ1)
